# C5-Branched dibasic acid metabolism - Geomonas oryzisoli
KEGG pathway ger00660
Organism: Geomonas oryzisoli (Prokaryotes > Bacteria > Thermodesulfobacteriota > Geomonas)
Projected from a reference pathway through KEGG orthologs, so not all of it need apply to this organism.
Class: Metabolism > Carbohydrate metabolism

## Isoleucine biosynthesis, pyruvate => 2-oxobutanoate (module M00535, partly present)
Step 1: Pyruvate => (R)-2-Methylmalate. Reaction R07399. No gene is listed for this step.
Step 2: (R)-2-Methylmalate <=> 2-Methylmaleate. (R)-2-Methylmalate <=> 2-Methylmaleate + H2O (R03896, EC 4.2.1.35). Catalysed by 3-isopropylmalate/(R)-2-methylmalate dehydratase large subunit: KP004_07105; 3-isopropylmalate/(R)-2-methylmalate dehydratase small subunit: KP004_07110.
Step 3: 2-Methylmaleate <=> D-erythro-3-Methylmalate. 2-Methylmaleate + H2O <=> D-erythro-3-Methylmalate (R03898, EC 4.2.1.35). Catalysed by 3-isopropylmalate/(R)-2-methylmalate dehydratase large subunit: KP004_07105; 3-isopropylmalate/(R)-2-methylmalate dehydratase small subunit: KP004_07110.
Step 4: D-erythro-3-Methylmalate <=> 2-Oxobutanoate. 2-Oxobutanoate + CO2 + NADH + H+ <=> D-erythro-3-Methylmalate + NAD+ (R00994, EC 1.1.1.85). Catalysed by 3-isopropylmalate dehydrogenase: leuB (KP004_15745).

## Further reactions
* Pyruvate => (S)-2-Acetolactate. (S)-2-Acetolactate + CO2 <=> 2 Pyruvate (R00226, EC 2.2.1.6). Catalysed by acetolactate synthase I/II/III large subunit: ilvB (KP004_07060); acetolactate synthase I/III small subunit: ilvN (KP004_07065).
* Itaconate <=> Itaconyl-CoA. ATP + Itaconate + CoA <=> ADP + Orthophosphate + Itaconyl-CoA (R02404, EC 6.2.1.5). Catalysed by succinyl-CoA synthetase alpha subunit: sucD (KP004_04350), sucD (KP004_17795); succinyl-CoA synthetase beta subunit: sucC (KP004_04345), sucC (KP004_17790).
* (3S)-Citramalyl-CoA <=> Itaconyl-CoA. (3S)-Citramalyl-CoA <=> Itaconyl-CoA + H2O (R02491, EC 4.2.1.56). Catalysed by itaconyl-CoA hydratase: KP004_02745.

## Compounds on the reference map, across all species
Pyruvate; Acetyl-CoA; L-Glutamate; 2-Oxoglutarate; Acetate; Glyoxylate; Propanoyl-CoA; 2-Oxobutanoate; cis-Aconitate; Itaconate; Itaconyl-CoA; 4-Methylene-L-glutamate; (R)-Acetoin; (3S)-Citramalyl-CoA; 4-Methylene-L-glutamine; Mesaconate; 2-Methylmaleate; trans-Aconitate; (R)-2-Methylmalate; (S)-2-Methylmalate; 2-Hydroxyglutarate; Propanoyl phosphate; L-threo-3-Methylaspartate; (S)-2-Acetolactate; L-erythro-3-Methylmalyl-CoA; 2-Methylfumaryl-CoA; L-threo-3-Methylmalate; Methyloxaloacetate; D-threo-3-Methylmalate; D-erythro-3-Methylmalate; Parapyruvate; 4-Hydroxy-4-methylglutamate; 4-Methylene-2-oxoglutarate; 4-Methyl-L-glutamate; 2-Hydroxyparaconate

## Related pathways
* Glycolysis / Gluconeogenesis; Citrate cycle (TCA cycle); Alanine, aspartate and glutamate metabolism; Valine, leucine and isoleucine biosynthesis; Pyruvate metabolism; Propanoate metabolism; Nicotinate and nicotinamide metabolism
